A KEGG organism pathway
Organism: Bacteroides uniformis (Prokaryotes > Bacteria > Bacteroidota > Bacteroides)
Projected from a reference pathway through KEGG orthologs, so not all of it need apply to this organism.

Genes
- mnmA2 (Bun01g_20160): tRNA-specific 2-thiouridylase MnmA 2 [K00566; EC 2.8.1.13]
- mnmA3 (Bun01g_01350): tRNA-specific 2-thiouridylase MnmA 3 [K00566; EC 2.8.1.13]
- mnmA1 (Bun01g_09650): tRNA-specific 2-thiouridylase MnmA 1 [K00566; EC 2.8.1.13]
- Bun01g_27290: molybdopterin biosynthesis protein [K21029; EC 2.7.7.80]
- Bun01g_27340: thiamine biosynthesis protein ThiS [K03154]

This pathway is Sulfur relay system - Bacteroides uniformis.
KEGG pathway bun04122
Class: Genetic Information Processing > Folding, sorting and degradation
